CDP-diacylglycerol biosynthesis in Brockia lithotrophica

Class: Phospholipid metabolism. Proteins placed by automatic annotation (unreviewed entries).

Sub-pathway: CDP-diacylglycerol from sn-glycerol 3-phosphate
Step 3 of 3: phosphatidate cytidylyltransferase (EC 2.7.7.41). Genes: C7438_1399 (A0A660KX03)
  a 1,2-diacyl-sn-glycero-3-phosphate + CTP + H(+) = a CDP-1,2-diacyl-sn-glycerol + diphosphate [RHEA:16229]
